Nitrate reduction (assimilation) in Aspergillus avenaceus

Class: Nitrogen metabolism. Proteins placed by automatic annotation (unreviewed entries).

Member: nitrite reductase [NAD(P)H] (EC 1.7.1.4); nitrite reductase (NADH) (EC 1.7.1.15). Genes: BDV25DRAFT_157284 (A0A5N6TRN5)
  NH4(+) + 3 NAD(+) + 2 H2O = nitrite + 3 NADH + 5 H(+) [RHEA:24628]
  NH4(+) + 3 NADP(+) + 2 H2O = nitrite + 3 NADPH + 5 H(+) [RHEA:24632]
